A KEGG organism pathway
Organism: Mesorhizobium jarvisii (Prokaryotes > Bacteria > Alphaproteobacteria > Mesorhizobium)
Derived from the reference map by orthology, which does not show that the pathway is active here.

Reactions
  Trinitrotoluene => 4-Hydroxylamino-2,6-dinitrotoluene. Trinitrotoluene + 2 NADPH + 2 H+ <=> 4-Hydroxylamino-2,6-dinitrotoluene + 2 NADP+ + H2O (R08014, EC 1.-.-.-). Catalysed by N-ethylmaleimide reductase: EB229_16185.
  Trinitrotoluene => 4-Hydroxylamino-2,6-dinitrotoluene. Trinitrotoluene + 2 NADH + 2 H+ <=> 4-Hydroxylamino-2,6-dinitrotoluene + 2 NAD+ + H2O (R08017, EC 1.-.-.-). Catalysed by N-ethylmaleimide reductase: EB229_16185.
  Trinitrotoluene => 2-Hydroxylamino-4,6-dinitrotoluene. Trinitrotoluene + 2 NADH + 2 H+ <=> 2-Hydroxylamino-4,6-dinitrotoluene + 2 NAD+ + H2O (R08042, EC 1.-.-.-). Catalysed by N-ethylmaleimide reductase: EB229_16185.

Name of this pathway: Nitrotoluene degradation - Mesorhizobium jarvisii
KEGG pathway mjr00633
Class: Metabolism > Xenobiotics biodegradation and metabolism
